Organism: Janthinobacterium agaricidamnosum. Proteins placed by automatic annotation (unreviewed entries).

Member: trehalose-phosphatase (EC 3.1.3.12). Genes: otsB (D9M09_11340, A0A3G2EA07)
  alpha,alpha-trehalose 6-phosphate + H2O = alpha,alpha-trehalose + phosphate [RHEA:23420]

Pathway: trehalose biosynthesis (glycan biosynthesis) in Janthinobacterium agaricidamnosum.
